Organism: Spirosoma foliorum. Proteins placed by automatic annotation (unreviewed entries).

Sub-pathway: protoheme from protoporphyrin-IX
Step 1 of 1: protoporphyrin ferrochelatase (EC 4.98.1.1); coproporphyrin ferrochelatase (EC 4.99.1.9). Genes: hemH (H3H32_03945, A0A7G5GZ25)
  heme b + 2 H(+) = protoporphyrin IX + Fe(2+) [RHEA:22584]
  Fe-coproporphyrin III + 2 H(+) = coproporphyrin III + Fe(2+) [RHEA:49572]

Pathway: protoheme biosynthesis (porphyrin-containing compound metabolism) in Spirosoma foliorum.
